A KEGG organism pathway
Organism: Candidatus Blochmanniella pennsylvanica (Prokaryotes > Bacteria > Enterobacteria > Blochmanniella)
Projected from a reference pathway through KEGG orthologs, so not all of it need apply to this organism.

[Genes]
- omp (BPEN_491): outer membrane protein [K09475]
- csrA (BPEN_175): carbon storage regulator [K03563]
- glnA (BPEN_643): glutamine synthetase [K01915; EC 6.3.1.2]

This pathway is Two-component system - Candidatus Blochmanniella pennsylvanica.
KEGG pathway bpn02020
Class: Environmental Information Processing > Signal transduction
